Organism: Erigeron canadensis
Source: MapMan bin assignment (PLAZA 5.0)

Genes assigned to this bin (3):
- ECA238G2419
- ECA247G3848
- ECA248G2798

MapMan bin: Cell cycle organisation > germline development > gamete fusion > gamete interaction factor (EC1)
Identifier: 13.7.2.4
Parent bin: Cell cycle organisation > germline development > gamete fusion
